A KEGG organism pathway
Organism: Ralstonia wenshanensis (Prokaryotes > Bacteria > Betaproteobacteria > Ralstonia)
The steps and any description are KEGG's general ones. This genome's genes are matched to them by orthology.
Only part of this genome's gene assignments is listed here.

[Reaction sequence 1]
1. Phosphoenolpyruvate + CO2 => Oxaloacetate. Orthophosphate + Oxaloacetate <=> H2O + Phosphoenolpyruvate + CO2 (R00345, EC 4.1.1.31). Catalysed by phosphoenolpyruvate carboxylase: ppc (KOL96_18875).
2. Oxaloacetate => (S)-Malate. (S)-Malate + NAD+ <=> Oxaloacetate + NADH + H+ (R00342, EC 1.1.1.37). Catalysed by malate dehydrogenase: KOL96_17040.

[Reaction sequence 2 (genes listed for only part of it)]
1. CO2 + D-Ribulose 1,5-bisphosphate => 3-Phospho-D-glycerate. Reaction R00024.
2. 3-Phospho-D-glycerate => 3-Phospho-D-glyceroyl phosphate. ATP + 3-Phospho-D-glycerate <=> ADP + 3-Phospho-D-glyceroyl phosphate (R01512, EC 2.7.2.3). Catalysed by phosphoglycerate kinase: KOL96_10530.
3. 3-Phospho-D-glyceroyl phosphate => D-Glyceraldehyde 3-phosphate. D-Glyceraldehyde 3-phosphate + Orthophosphate + NAD+ <=> 3-Phospho-D-glyceroyl phosphate + NADH + H+ (R01061, EC 1.2.1.12). Catalysed by glyceraldehyde 3-phosphate dehydrogenase (phosphorylating): gap (KOL96_20525).
4. D-Glyceraldehyde 3-phosphate <=> Glycerone phosphate (R01015, EC 5.3.1.1). Catalysed by triosephosphate isomerase (TIM): tpiA (KOL96_17370).
5. D-Glyceraldehyde 3-phosphate + Glycerone phosphate => D-Fructose 1,6-bisphosphate. D-Fructose 1,6-bisphosphate <=> Glycerone phosphate + D-Glyceraldehyde 3-phosphate (R01068, EC 4.1.2.13). Catalysed by fructose-bisphosphate aldolase, class II: fba (KOL96_10540).
6. D-Fructose 1,6-bisphosphate => D-Fructose 6-phosphate. D-Fructose 1,6-bisphosphate + H2O <=> D-Fructose 6-phosphate + Orthophosphate (R00762, EC 3.1.3.11). Catalysed by fructose-1,6-bisphosphatase I: KOL96_17600.
7. D-Fructose 6-phosphate + D-Glyceraldehyde 3-phosphate <=> D-Erythrose 4-phosphate + D-Xylulose 5-phosphate (R01067, EC 2.2.1.1). Catalysed by transketolase: tkt (KOL96_20530).
8. D-Erythrose 4-phosphate + Glycerone phosphate => Sedoheptulose 1,7-bisphosphate. Sedoheptulose 1,7-bisphosphate <=> Glycerone phosphate + D-Erythrose 4-phosphate (R01829, EC 4.1.2.13). Catalysed by fructose-bisphosphate aldolase, class II: fba.
9. From the product of step 7: D-Erythrose 4-phosphate + D-Fructose 6-phosphate => Sedoheptulose 7-phosphate + D-Glyceraldehyde 3-phosphate. Sedoheptulose 7-phosphate + D-Glyceraldehyde 3-phosphate <=> D-Erythrose 4-phosphate + D-Fructose 6-phosphate (R08575, EC 2.2.1.2). Catalysed by transaldolase: tal (KOL96_13440).
10. From the product of step 8: Sedoheptulose 1,7-bisphosphate => Sedoheptulose 7-phosphate. Reaction R01845.
11. Sedoheptulose 7-phosphate + D-Glyceraldehyde 3-phosphate <=> D-Ribose 5-phosphate + D-Xylulose 5-phosphate (R01641, EC 2.2.1.1). Catalysed by transketolase: tkt.
12. D-Ribose 5-phosphate <=> D-Ribulose 5-phosphate (R01056, EC 5.3.1.6). Catalysed by ribose 5-phosphate isomerase A: rpiA (KOL96_13445).
13. From the product of step 11: D-Xylulose 5-phosphate => D-Ribulose 5-phosphate. D-Ribulose 5-phosphate <=> D-Xylulose 5-phosphate (R01529, EC 5.1.3.1). Catalysed by ribulose-phosphate 3-epimerase: rpe (KOL96_21225).
14. D-Ribulose 5-phosphate => D-Ribulose 1,5-bisphosphate. Reaction R01523.

[Further reactions]
(S)-Malate <=> Pyruvate + CO2. (S)-Malate + NADP+ <=> Pyruvate + CO2 + NADPH + H+ (R00216, EC 1.1.1.40). Catalysed by malate dehydrogenase (oxaloacetate-decarboxylating)(NADP+): KOL96_17585, KOL96_20655.

This pathway is Carbon fixation in photosynthetic organisms - Ralstonia wenshanensis.
KEGG pathway rwe00710
Class: Metabolism > Energy metabolism

[Modules complete in this genome]
CAM (Crassulacean acid metabolism), dark (M00168)
